MapMan bin: Chromatin organisation > post-translational histone modification > histone lysine methylation > JmjC group histone demethylase activities > histone demethylase (PKDM8)
Species: Prasinoderma coloniale
Database: MapMan bin assignment (PLAZA 5.0)
Identifier: 12.3.3.8.5
Parent bin: Chromatin organisation > post-translational histone modification > histone lysine methylation > JmjC group histone demethylase activities

Genes assigned to this bin (1):
- PRCOL_00001297
